# Amino acid metabolism > biosynthesis > glutamate family > histidine > histidinol-phosphate aminotransferase

Organism: Durio zibethinus
Source: MapMan bin assignment (PLAZA 5.0)

Genes assigned to this bin (1):
- Duzib177G0967

Identifier: 4.1.1.2.7
Parent bin: Amino acid metabolism > biosynthesis > glutamate family > histidine
